Histidine biosynthesis in Amylibacter IMCC11727

Genome GCF_029854195.1 (Alphaproteobacteria); 9 of 11 orthologous groups present.

- PrsA, Phosphoribosylpyrophosphate synthetase (COG0462; EC 2.7.6.1): QBD29_RS04305 (WP_280100083.1, 336 aa)
- HisG, ATP phosphoribosyltransferase (COG0040; EC 2.4.2.17): QBD29_RS14740 (WP_280098844.1, 235 aa)
- HisI2, Phosphoribosyl-ATP pyrophosphohydrolase (COG0140; EC 3.6.1.31): QBD29_RS08930 (WP_280097745.1, 105 aa)
- HisI1, Phosphoribosyl-AMP cyclohydrolase (COG0139; EC 3.5.4.19): QBD29_RS09925 (WP_280097931.1, 124 aa)
- HisA, Phosphoribosylformimino-5-aminoimidazole carboxamide ribonucleotide (ProFAR) isomerase (COG0106; EC 5.3.1.16): QBD29_RS08950 (WP_280097749.1, 240 aa)
- HisF, Imidazole glycerol-phosphate, synthase subunit (COG0107; EC 4.3.2.10): QBD29_RS08935 (WP_280097746.1, 252 aa)
- HisH, Imidazole glycerol-phosphate synthase, glutamine amidotransferase subunit (COG0118; EC 4.3.2.10): QBD29_RS08960 (WP_280097751.1, 211 aa)
- HisB2, Imidazole glycerol-phosphate dehydratase (COG0131; EC 4.2.1.19): QBD29_RS08965 (WP_280097752.1, 197 aa)
- HisD, Histidinol dehydrogenase (COG0141; EC 1.1.1.23): QBD29_RS01870 (WP_280099641.1, 436 aa), QBD29_RS04440 (WP_280100110.1, 435 aa), QBD29_RS16840 (WP_280099240.1, 442 aa)
Not found in this genome: HisB1/GmhB (COG0241), HIS2 (COG1387)
